UMP biosynthesis via de novo pathway in Clunio marinus

Class: Pyrimidine metabolism. Proteins placed by automatic annotation (unreviewed entries).

Sub-pathway: (S)-dihydroorotate from bicarbonate
Step 2 of 3: aspartate carbamoyltransferase (EC 2.1.3.2); carbamoyl-phosphate synthase (glutamine-hydrolyzing) (EC 6.3.5.5); dihydroorotase (EC 3.5.2.3); carbamoyl-phosphate synthase (ammonia) (EC 6.3.4.16); glutaminase (EC 3.5.1.2). Genes: putative CAD protein (CLUMA_CG009909, A0A1J1ICC3)
  carbamoyl phosphate + L-aspartate = N-carbamoyl-L-aspartate + phosphate + H(+) [RHEA:20013]
  hydrogencarbonate + L-glutamine + 2 ATP + H2O = carbamoyl phosphate + L-glutamate + 2 ADP + phosphate + 2 H(+) [RHEA:18633]
  (S)-dihydroorotate + H2O = N-carbamoyl-L-aspartate + H(+) [RHEA:24296]
  hydrogencarbonate + NH4(+) + 2 ATP = carbamoyl phosphate + 2 ADP + phosphate + 2 H(+) [RHEA:18029]
  L-glutamine + H2O = L-glutamate + NH4(+) [RHEA:15889]

Sub-pathway: orotate from (S)-dihydroorotate (quinone route)
Step 1 of 1: dihydroorotate dehydrogenase (quinone) (EC 1.3.5.2). Genes: CLUMA_CG009098 (A0A1J1I5U3), CLUMA_CG020520 (A0A1J1J568)
  (S)-dihydroorotate + a quinone = orotate + a quinol [RHEA:30187]

Not placed at a step:
Member: dihydropyrimidine dehydrogenase (NADP(+)) (EC 1.3.1.2). Genes: CLUMA_CG015264 (A0A1J1IPD5)
  5,6-dihydrouracil + NADP(+) = uracil + NADPH + H(+) [RHEA:18093]
Other members. Genes: CLUMA_CG013005 (A0A1J1IHM2)
